A KEGG organism pathway
Organism: Paracoccus stylophorae (Prokaryotes > Bacteria > Alphaproteobacteria > Paracoccus)
Genes are placed on KEGG's reference pathway by orthology. The organism may not use every step.

## Reaction sequence 1 (genes listed for only part of it)
1. Pyruvate => (R)-2-Methylmalate. Reaction R07399. No gene is listed for this step.
2. (R)-2-Methylmalate <=> 2-Methylmaleate. (R)-2-Methylmalate <=> 2-Methylmaleate + H2O (R03896, EC 4.2.1.35). Catalysed by 3-isopropylmalate/(R)-2-methylmalate dehydratase large subunit: leuC (JHW45_02085); 3-isopropylmalate/(R)-2-methylmalate dehydratase small subunit: leuD (JHW45_02075).
3. 2-Methylmaleate <=> D-erythro-3-Methylmalate. 2-Methylmaleate + H2O <=> D-erythro-3-Methylmalate (R03898, EC 4.2.1.35). Catalysed by 3-isopropylmalate/(R)-2-methylmalate dehydratase large subunit: leuC; 3-isopropylmalate/(R)-2-methylmalate dehydratase small subunit: leuD.
4. D-erythro-3-Methylmalate <=> 2-Oxobutanoate. 2-Oxobutanoate + CO2 + NADH + H+ <=> D-erythro-3-Methylmalate + NAD+ (R00994, EC 1.1.1.85). Catalysed by 3-isopropylmalate dehydrogenase: leuB (JHW45_17170).

## Further reactions
Pyruvate => (S)-2-Acetolactate. (S)-2-Acetolactate + CO2 <=> 2 Pyruvate (R00226, EC 2.2.1.6). Catalysed by acetolactate synthase I/II/III large subunit: JHW45_15770, JHW45_17530, JHW45_01255, JHW45_03920, JHW45_04945; acetolactate synthase I/III small subunit: ilvN (JHW45_04940).
Propanoyl-CoA + Glyoxylate <=> L-erythro-3-Methylmalyl-CoA (R00934, EC 4.1.3.24). Catalysed by malyl-CoA/(S)-citramalyl-CoA lyase: JHW45_12805.
L-erythro-3-Methylmalyl-CoA <=> 2-Methylfumaryl-CoA. L-erythro-3-Methylmalyl-CoA <=> 2-Methylfumaryl-CoA + H2O (R05076, EC 4.2.1.148). Catalysed by 2-methylfumaryl-CoA hydratase: JHW45_07360.
Itaconate <=> Itaconyl-CoA. ATP + Itaconate + CoA <=> ADP + Orthophosphate + Itaconyl-CoA (R02404, EC 6.2.1.5). Catalysed by succinyl-CoA synthetase alpha subunit: sucD (JHW45_07325); succinyl-CoA synthetase beta subunit: sucC (JHW45_07335).
Itaconyl-CoA <=> Itaconate. Succinyl-CoA + Itaconate <=> Succinate + Itaconyl-CoA (R02407, EC 2.8.3.-). Catalysed by itaconate CoA-transferase: JHW45_17475.
(3S)-Citramalyl-CoA <=> Pyruvate. (3S)-Citramalyl-CoA <=> Acetyl-CoA + Pyruvate (R00237, EC 4.1.3.25). Catalysed by malyl-CoA/(S)-citramalyl-CoA lyase: JHW45_12805.
(S)-2-Methylmalate <=> (3S)-Citramalyl-CoA. Succinyl-CoA + (S)-2-Methylmalate <=> Succinate + (3S)-Citramalyl-CoA (R03154, EC 2.8.3.22). Catalysed by itaconate CoA-transferase: JHW45_17475.

This pathway is C5-Branched dibasic acid metabolism - Paracoccus stylophorae.
KEGG pathway pstl00660
Class: Metabolism > Carbohydrate metabolism
